Coenzyme F0 biosynthesis in Halobacterium jilantaiense

Class: Cofactor biosynthesis. Proteins placed by automatic annotation (unreviewed entries).

Member: 7,8-didemethyl-8-hydroxy-5-deazariboflavin synthase (EC 4.3.1.32). Genes: cofG (SAMN04487945_2361, A0A1I0Q823)
  5-amino-5-(4-hydroxybenzyl)-6-(D-ribitylimino)-5,6-dihydrouracil + S-adenosyl-L-methionine = 7,8-didemethyl-8-hydroxy-5-deazariboflavin + 5'-deoxyadenosine + L-methionine + NH4(+) + H(+) [RHEA:55204]
